Pathway: Arachidonic acid metabolism - Daphnia pulex (common water flea)
KEGG pathway dpx00590
Organism: Daphnia pulex (common water flea) (Eukaryotes > Animals > other Arthropods > Crustaceans)
Derived from the reference map by orthology, which does not show that the pathway is active here.
Class: Metabolism > Lipid metabolism

Reactions
  Phosphatidylcholine <=> Arachidonate. Phosphatidylcholine + H2O <=> 1-Acyl-sn-glycero-3-phosphocholine + Arachidonate (R01317, EC 3.1.1.4). Catalysed by secretory phospholipase A2: DAPPUDRAFT_225232, DAPPUDRAFT_301339, PLA2G2A (DAPPUDRAFT_309533), DAPPUDRAFT_312219, DAPPUDRAFT_54121, PLA2 (DAPPUDRAFT_5959), PLA2G12B (DAPPUDRAFT_98239), PLA2G12A (DAPPUDRAFT_98240), DAPPUDRAFT_99965.
  Arachidonate => Prostaglandin G2. Arachidonate + 2 Oxygen <=> Prostaglandin G2 (R01590, EC 1.14.99.1). Catalysed by prostaglandin-endoperoxide synthase 2: COX (DAPPUDRAFT_313427).
  Prostaglandin G2 => Prostaglandin H2. Prostaglandin H2 + Acceptor + H2O <=> Prostaglandin G2 + Reduced acceptor (R00073, EC 1.14.99.1). Catalysed by prostaglandin-endoperoxide synthase 2: COX.
  Prostaglandin H2 <=> Prostaglandin E2 (R02265, EC 5.3.99.3). Catalysed by microsomal prostaglandin-E synthase 2: PGE2 (DAPPUDRAFT_56335); cytosolic prostaglandin-E synthase: DAPPUDRAFT_203299.
  (5Z,13E)-11alpha-Hydroxy-9,15-dioxoprost-5,13-dienoate => (5Z)-11alpha-Hydroxy-9,15-dioxoprostanoate. (5Z)-11alpha-Hydroxy-9,15-dioxoprostanoate + NAD+ <=> (5Z,13E)-11alpha-Hydroxy-9,15-dioxoprost-5,13-dienoate + NADH + H+ (R04556, EC 1.3.1.48). Catalysed by prostaglandin reductase 1: DAPPUDRAFT_308833, LTB4 (DAPPUDRAFT_311788).
  (5Z,13E)-11alpha-Hydroxy-9,15-dioxoprost-5,13-dienoate => (5Z)-11alpha-Hydroxy-9,15-dioxoprostanoate. (5Z)-11alpha-Hydroxy-9,15-dioxoprostanoate + NADP+ <=> (5Z,13E)-11alpha-Hydroxy-9,15-dioxoprost-5,13-dienoate + NADPH + H+ (R04557, EC 1.3.1.48). Catalysed by prostaglandin reductase 1: DAPPUDRAFT_308833, LTB4.
  Prostaglandin E2 => Prostaglandin F2alpha. Prostaglandin F2alpha + NADP+ <=> Prostaglandin E2 + NADPH + H+ (R02581, EC 1.1.1.184, 1.1.1.189). Catalysed by carbonyl reductase 1: DAPPUDRAFT_301515, DAPPUDRAFT_303686; carbonyl reductase 3: DAPPUDRAFT_231053, DAPPUDRAFT_307155.
  Prostaglandin H2 <=> Prostaglandin D2 (R02266, EC 5.3.99.2). Catalysed by prostaglandin-H2 D-isomerase / glutathione transferase: DpGSTS1 (DAPPUDRAFT_210571), DpGSTS4 (DAPPUDRAFT_219658), DAPPUDRAFT_223594, DpGSTS6 (DAPPUDRAFT_223730), DpGSTS5 (DAPPUDRAFT_241024), DpGSTS3 (DAPPUDRAFT_277532), DpGSTS2 (DAPPUDRAFT_302333), PGD2A (DAPPUDRAFT_307787), DAPPUDRAFT_316498, PGD2B (DAPPUDRAFT_316534).
  Prostaglandin H2 => Prostaglandin F2alpha. Thioredoxin + Prostaglandin H2 <=> Thioredoxin disulfide + Prostaglandin F2alpha (R09506, EC 1.11.1.20). Catalysed by prostamide/prostaglandin F2alpha synthase: DAPPUDRAFT_231765.
  15(S)-HPETE => (15S)-15-Hydroxy-5,8,11-cis-13-trans-eicosatetraenoate. 2 Glutathione + 15(S)-HPETE <=> Glutathione disulfide + (15S)-15-Hydroxy-5,8,11-cis-13-trans-eicosatetraenoate + H2O (R07035, EC 1.11.1.12). Catalysed by phospholipid-hydroperoxide glutathione peroxidase: DAPPUDRAFT_220769, DAPPUDRAFT_233749, DAPPUDRAFT_310801.
  Leukotriene A4 => Leukotriene B4. Leukotriene A4 + H2O <=> Leukotriene B4 (R03057, EC 3.3.2.6). Catalysed by leukotriene-A4 hydrolase: LTA4 (DAPPUDRAFT_313156).
  Leukotriene B4 => 12-Keto-leukotriene B4. Leukotriene B4 + NAD+ <=> 12-Keto-leukotriene B4 + H+ + NADH (R03863, EC 1.3.1.48). Catalysed by prostaglandin reductase 1: DAPPUDRAFT_308833, LTB4.
  Leukotriene B4 => 12-Keto-leukotriene B4. Leukotriene B4 + NADP+ <=> 12-Keto-leukotriene B4 + H+ + NADPH (R03864, EC 1.3.1.48). Catalysed by prostaglandin reductase 1: DAPPUDRAFT_308833, LTB4.
  Leukotriene C4 => Leukotriene D4. Leukotriene C4 + H2O <=> Leukotriene D4 + L-Glutamate (R09875, EC 3.4.19.14). Catalysed by gamma-glutamyltranspeptidase / glutathione hydrolase / leukotriene-C4 hydrolase: DAPPUDRAFT_200087, DAPPUDRAFT_226800, DAPPUDRAFT_258510, DAPPUDRAFT_300931, DAPPUDRAFT_57408, DAPPUDRAFT_57425.
  5(S)-HPETE => 5(S)-HETE. 2 Glutathione + 5(S)-HPETE <=> Glutathione disulfide + 5(S)-HETE + H2O (R07034, EC 1.11.1.12). Catalysed by phospholipid-hydroperoxide glutathione peroxidase: DAPPUDRAFT_220769, DAPPUDRAFT_233749, DAPPUDRAFT_310801.
  12(S)-HPETE => 12(S)-HETE. 2 Glutathione + 12(S)-HPETE <=> Glutathione disulfide + 12(S)-HETE + H2O (R13043, EC 1.11.1.12). Catalysed by phospholipid-hydroperoxide glutathione peroxidase: DAPPUDRAFT_220769, DAPPUDRAFT_233749, DAPPUDRAFT_310801.
